Slc7a11
Organism: Mus musculus (translated from human by orthology)
Evidence: text mining, prediction, high-throughput screens or automatic expansion of pathway diagrams; not curated as such by hand
Identifier: Q9WTR6
Protein name: Cystine/glutamate transporter

Text-mined or predicted regulation:
1. Sgk1 (Serine/threonine-protein kinase Sgk1) acts on Slc7a11 [REACH; PMID 28648777]
2. Transcription factors without a cited paper, each regulates transcription of Slc7a11: Adnp, Foxj2, Irf1, Nfe2l1, Otx2, Pax6, Prdm1, Znf318 [ReMap, DoRothEA confidence D]; Bach1 [PAZAR, ReMap, DoRothEA confidence B]; Cebpa, Ctcf, Egr1, Esr1, Fos, Foxa1, Gata2, Gata3, Hnf4a, Mitf, Sox2, Stat1, Tal1, Tfap2c [PAZAR, DoRothEA confidence D]; Cebpb, Ep300 [ENCODE-proximal]; Dnmt1 [IntAct, DoRothEA confidence D]; Runx1 [ARACNe-GTEx, PAZAR, DoRothEA confidence D]
3. Phosphorylation at Ser26 by Sgk1 [REACH; PMID 28648777]